Neuroactive ligand signaling - Pecten maximus (king scallop)
KEGG pathway pmax04082
Organism: Pecten maximus (king scallop) (Eukaryotes > Animals > other Protostomes > Mollusks)
The steps and any description are KEGG's general ones. This genome's genes are matched to them by orthology.
Class: Environmental Information Processing > Signaling molecules and interaction

Interactions and regulation (reference wiring, genes placed by orthology):
  Key: -> activation, -| inhibition, => induced expression, =| repressed expression, --- binding, -+- dissociation, ..> indirect effect, -/- lost interaction, ... state change.
  117315085 [GNAQ] -> 117323384 [PLCB]
  117323384 [PLCB] is linked to 117330878 [PRKCA] via Diacylglycerol
  L-Glutamate is linked to 117327854 [GRM5], 117331209 [GRM2] group (117331209 [GRM2], 117330813 [GRM3], 117330722 [GRM6], 117344871 [GRM7]), 117328198 [GRIN1]/117327266 [GRIN2B], 117329527 [GRIA2] and 117314733 [SLC1A1] group (117314733 [SLC1A1], 117325349 [SLC1A1], 117326061 [SLC1A1], 117336867 [SLC1A1], 117342721 [SLC1A1], 117320708 [SLC1A2], 117326942 [SLC1A2], 117336123 [SLC1A2], 117336124 [SLC1A2], 117336294 [SLC1A2], 117338441 [SLC1A2], 117342709 [SLC1A2], 117342906 [SLC1A2], 117319835 [SLC1A3], 117325348 [SLC1A3], 117325341 [SLC1A6], 117325344 [SLC1A6], 117343350 [SLC1A6]) (relation type not given)
  117327854 [GRM5] -> 117315085 [GNAQ]; 117338168 [GNAS]
  117338168 [GNAS] -> 117343252 [ADCY1] group (117343252 [ADCY1], 117337564 [ADCY2], 117343741 [ADCY5], 117316821 [ADCY8], 117329864 [ADCY9])
  117343252 [ADCY1] group is linked to 117325503 [PKA] via 3',5'-Cyclic AMP
  117331209 [GRM2] group -> 117334253 [GNB5] group (117334253 [GNB5], 117321959 [GNAI], 117331816 [GNAI], 117343608 [GNAI], 117343826 [GNAI], 117338230 [GNAO], 117314737 [GNB1])
  117334253 [GNB5] group -| 117337564 [ADCY2] group (117343252 [ADCY1], 117337564 [ADCY2], 117343741 [ADCY5], 117316821 [ADCY8], 117329864 [ADCY9], 117336503 [GABRR])
  Calcium cation/Sodium cation is linked to 117328198 [GRIN1]/117327266 [GRIN2B] (relation type not given)
  Sodium cation is linked to 117329527 [GRIA2] (relation type not given)
  L-Adrenaline/L-Noradrenaline is linked to 117316709 [ADRA2A] group (117316709 [ADRA2A], 117317999 [ADRA2A], 117336609 [ADRA2A], 117316680 [ADRA2B]) and 117337676 [SLC6A2] (relation type not given)
  117316709 [ADRA2A] group -> 117334253 [GNB5] group
  117334253 [GNB5] group -| 117343252 [ADCY1] group
  L-Adrenaline/L-Noradrenaline is linked to 117339359 [SLC18A1_2]/117339810 [SLC18A1_2] (relation type not given)
  L-Glutamate is linked to 117335757 [SLC17A6_7_8]/117335809 [SLC17A6_7_8]/117339525 [SLC17A6_7_8] (relation type not given)
  Histamine is linked to 117331155 [HRH1] and 117321564 [HRH3] (relation type not given)
  117321564 [HRH3] -> 117334253 [GNB5] group
  117331155 [HRH1] -> 117315085 [GNAQ]
  Histamine is linked to 117339359 [SLC18A1_2]/117339810 [SLC18A1_2] (relation type not given)
  4-Aminobutanoate is linked to 117336503 [GABRR] group (117336503 [GABRR], 117328995 [GABRA], 117330119 [GABRA], 117329439 [GABRB], 117316025 [GABRG]) and 117314853 [SLC6A1] group (117314853 [SLC6A1], 117314854 [SLC6A1], 117331093 [SLC6A1], 117321105 [SLC6A12], 117337424 [SLC6A12], 117337724 [SLC6A12], 117324355 [SLC6A13]) (relation type not given)
  Glycine is linked to 117328798 [GLRA3]/117335978 [GLRA3]/117336365 [GLRA3] and 117317751 [SLC6A5_9] group (117317751 [SLC6A5_9], 117324351 [SLC6A5_9], 117324352 [SLC6A5_9], 117326101 [SLC6A5_9], 117326987 [SLC6A5_9], 117327015 [SLC6A5_9], 117328535 [SLC6A5_9], 117328737 [SLC6A5_9], 117329123 [SLC6A5_9], 117329281 [SLC6A5_9], 117329427 [SLC6A5_9], 117329431 [SLC6A5_9], 117329932 [SLC6A5_9], 117330914 [SLC6A5_9], 117331592 [SLC6A5_9], 117331598 [SLC6A5_9], 117332189 [SLC6A5_9], 117332193 [SLC6A5_9], 117333173 [SLC6A5_9], 117333757 [SLC6A5_9], 117334420 [SLC6A5_9], 117335379 [SLC6A5_9], 117335739 [SLC6A5_9], 117336929 [SLC6A5_9], 117337943 [SLC6A5_9], 117337947 [SLC6A5_9], 117338354 [SLC6A5_9], 117340291 [SLC6A5_9], 117340919 [SLC6A5_9], 117341264 [SLC6A5_9], 117342897 [SLC6A5_9], 117344783 [SLC6A5_9], 117344995 [SLC6A5_9], 117345159 [SLC6A5_9]) (relation type not given)
  Cl- is linked to 117328798 [GLRA3]/117335978 [GLRA3]/117336365 [GLRA3] (relation type not given)
  4-Aminobutanoate is linked to 117324829 [SLC32A]/117327720 [SLC32A]/117327929 [SLC32A] (relation type not given)
  Acetylcholine is linked to 117331682 [CHRM1], 117336817 [CHRM2]/117331262 [CHRM4] and 117315664 [CHRNA3] group (117315664 [CHRNA3], 117317608 [CHRNA3], 117317610 [CHRNA3], 117343970 [CHRNB4], 117323686 [CHRNA6], 117333989 [CHRNA6]) (relation type not given)
  117336817 [CHRM2]/117331262 [CHRM4] -> 117334253 [GNB5] group
  117331682 [CHRM1] -> 117315085 [GNAQ]
  Glycine is linked to 117324829 [SLC32A]/117327720 [SLC32A]/117327929 [SLC32A] (relation type not given)
  ATP is linked to 117333653 [P2RX4] (relation type not given)
  Adenosine is linked to 117340228 [ADORA2A] (relation type not given)
  117340228 [ADORA2A] -> 117334253 [GNB5] group
  Sodium cation/Calcium cation is linked to 117333653 [P2RX4] (relation type not given)
  Sodium cation/Calcium cation is linked to 117315664 [CHRNA3] group (relation type not given)
  117328266 [CHAT] is linked to 117334840 [SLC18A3] via Acetylcholine
  ATP is linked to 117325555 [SLC17A9] (relation type not given)
  Dopamine is linked to 117339196 [DRD1], 117321567 [DRD5], 117316402 [DRD2] group (117316402 [DRD2], 117329988 [DRD2], 117343003 [DRD2], 117344895 [DRD2]) and 117332583 [SLC6A3] (relation type not given)
  117339196 [DRD1] -> 117315085 [GNAQ]
  117316402 [DRD2] group -> 117334253 [GNB5] group
  117334253 [GNB5] group -| 117343741 [ADCY5]
  117321567 [DRD5] -> 117338168 [GNAS]
  117338168 [GNAS] -> 117343741 [ADCY5]
  117343741 [ADCY5] is linked to 117325503 [PKA] via 3',5'-Cyclic AMP
  Dopamine is linked to 117339359 [SLC18A1_2]/117339810 [SLC18A1_2] (relation type not given)
  117336114 [OGFR]/117321566 [OPRD1] -> 117334253 [GNB5] group
  Serotonin is linked to 117343002 [HTR2], 117345122 [HTR6]/117339113 [HTR7], 117314662 [HTR1]/117343234 [HTR1] and 117332547 [SLC6A4]/117333180 [SLC6A4] (relation type not given)
  117314662 [HTR1]/117343234 [HTR1] -> 117334253 [GNB5] group
  117345122 [HTR6]/117339113 [HTR7] -> 117338168 [GNAS]
  117343002 [HTR2] -> 117315085 [GNAQ]
  117333727 [TACR3] -> 117315085 [GNAQ]
  Serotonin is linked to 117339359 [SLC18A1_2]/117339810 [SLC18A1_2] (relation type not given)

Genes:
  117328266: choline O-acetyltransferase [K00623; EC 2.3.1.6]
  117330878: classical protein kinase C alpha type [K02677; EC 2.7.11.13]
  117331682: muscarinic acetylcholine receptor M1 [K04129]
  117336817: muscarinic acetylcholine receptor M2 [K04130]
  117331262: muscarinic acetylcholine receptor M4 [K04132]
  117316709: gastrin/cholecystokinin type B receptor-like [K04138]
  117317999: uncharacterized protein LOC117317999 [K04138]
  117336609: uncharacterized protein LOC117336609 [K04138]
  117316680: adrenergic receptor alpha-2B [K04139]
  117339196: dopamine receptor D1 [K04144]
  117316402: D(2) dopamine receptor A-like [K04145]
  117329988: uncharacterized protein LOC117329988 [K04145]
  117343003: 5-hydroxytryptamine receptor 2C-like [K04145]
  117344895: alpha-1D adrenergic receptor-like [K04145]
  117331155: histamine receptor H1 [K04149]
  117321564: uncharacterized protein LOC117321564 [K04151]
  117314662: 5-hydroxytryptamine receptor 1A-alpha-like [K04153]
  117343234: 5-hydroxytryptamine receptor-like [K04153]
  117343002: 5-hydroxytryptamine receptor 2 [K04157]
  117345122: 5-hydroxytryptamine receptor 6 [K04162]
  117339113: 5-hydroxytryptamine receptor 7 [K04163]
  117321566: delta-type opioid receptor [K04213]
  117333727: QRFP-like peptide receptor [K04224]
  117340228: adenosine receptor A2a-like [K04266]
  117325503: cAMP-dependent protein kinase catalytic subunit 1 isoform X1 [K04345; EC 2.7.11.11]
  117338230: guanine nucleotide-binding protein G(o) subunit alpha isoform X1 [K04534]
  117314737: guanine nucleotide-binding protein subunit beta [K04536]
  117334253: guanine nucleotide-binding protein subunit beta-5-like isoform X1 [K04539]
  117327854: metabotropic glutamate receptor 5 [K04604]
  117331209: metabotropic glutamate receptor 2 [K04605]
  117330813: metabotropic glutamate receptor 3 [K04606]
  117330722: metabotropic glutamate receptor 6 [K04608]
  117344871: metabotropic glutamate receptor 7 [K04609]
  117321959: guanine nucleotide-binding protein G(o) subunit alpha-like [K04630]
  117331816: guanine nucleotide-binding protein G(i) subunit alpha [K04630]
  117343608: guanine nucleotide-binding protein G(i) subunit alpha-like [K04630]
  117343826: guanine nucleotide-binding protein G(i) subunit alpha-like [K04630]
  117338168: guanine nucleotide-binding protein G(s) subunit alpha-like [K04632]
  117315085: guanine nucleotide-binding protein G(q) subunit alpha [K04634]
  117315664: neuronal acetylcholine receptor subunit alpha-3-like [K04805]
  117317608: neuronal acetylcholine receptor subunit alpha-3-like [K04805]
  117317610: neuronal acetylcholine receptor subunit alpha-3-like [K04805]
  117323686: neuronal acetylcholine receptor subunit alpha-6-like [K04808]
  117333989: neuronal acetylcholine receptor subunit alpha-3-like [K04808]
  117343970: LOW QUALITY PROTEIN: neuronal acetylcholine receptor subunit beta-2-like [K04815]
  117314853: sodium- and chloride-dependent GABA transporter 1-like isoform X1 [K05034]
  117314854: sodium- and chloride-dependent GABA transporter 1-like [K05034]
  117331093: sodium- and chloride-dependent GABA transporter 1-like [K05034]
  117337676: sodium-dependent noradrenaline transporter-like [K05035]
  117332583: LOW QUALITY PROTEIN: sodium-dependent dopamine transporter-like [K05036]
  117332547: sodium-dependent serotonin transporter-like [K05037]
  117333180: sodium-dependent serotonin transporter-like [K05037]
  117317751: sodium- and chloride-dependent glycine transporter 1-like [K05038]
  117324351: sodium- and chloride-dependent glycine transporter 2-like [K05038]
  117324352: sodium- and chloride-dependent glycine transporter 2-like [K05038]
  117326101: sodium- and chloride-dependent glycine transporter 2-like [K05038]
  117326987: sodium- and chloride-dependent glycine transporter 2-like isoform X1 [K05038]
  117327015: sodium-dependent proline transporter-like [K05038]
  117328535: sodium- and chloride-dependent glycine transporter 2-like [K05038]
  117328737: sodium-dependent proline transporter-like isoform X1 [K05038]
  117329123: sodium- and chloride-dependent glycine transporter 1-like isoform X1 [K05038]
  117329281: uncharacterized protein LOC117329281 [K05038]
  117329427: sodium- and chloride-dependent GABA transporter 1-like [K05038]
  117329431: sodium- and chloride-dependent glycine transporter 1-like [K05038]
  117329932: sodium-dependent proline transporter-like [K05038]
  117330914: sodium- and chloride-dependent glycine transporter 1-like [K05038]
  117331592: sodium-dependent proline transporter-like [K05038]
  117331598: sodium-dependent proline transporter-like [K05038]
  117332189: sodium- and chloride-dependent betaine transporter-like [K05038]
  117332193: sodium-dependent dopamine transporter-like [K05038]
  117333173: sodium- and chloride-dependent glycine transporter 2-like [K05038]
  117333757: sodium- and chloride-dependent glycine transporter 2-like [K05038]
  117334420: sodium- and chloride-dependent neutral and basic amino acid transporter B(0+)-like isoform X1 [K05038]
  117335379: sodium- and chloride-dependent GABA transporter 1-like [K05038]
  117335739: sodium- and chloride-dependent glycine transporter 1-like [K05038]
  117336929: sodium-dependent proline transporter-like isoform X1 [K05038]
  117337943: sodium-dependent dopamine transporter-like [K05038]
  117337947: sodium- and chloride-dependent glycine transporter 2-like [K05038]
  117338354: sodium- and chloride-dependent GABA transporter 1-like [K05038]
  117340291: sodium-dependent proline transporter-like [K05038]
  117340919: sodium- and chloride-dependent glycine transporter 1-like [K05038]
  117341264: sodium-dependent proline transporter-like [K05038]
  117342897: sodium- and chloride-dependent glycine transporter 2-like isoform X1 [K05038]
  117344783: sodium-dependent proline transporter-like [K05038]
  117344995: sodium- and chloride-dependent glycine transporter 1-like [K05038]
  117345159: sodium- and chloride-dependent glycine transporter 2-like [K05038]
  117321105: sodium- and chloride-dependent GABA transporter 3-like [K05045]
  117337424: sodium- and chloride-dependent GABA transporter 3-like [K05045]
  117337724: sodium- and chloride-dependent betaine transporter-like [K05045]
  117324355: sodium- and chloride-dependent GABA transporter 2-like [K05046]
  117328995: gamma-aminobutyric acid receptor alpha-like [K05175]
  117330119: gamma-aminobutyric acid receptor alpha-like [K05175]
  117329439: gamma-aminobutyric acid receptor subunit beta [K05181]
  117316025: gamma-aminobutyric acid receptor subunit rho-2-like [K05186]
  117336503: gamma-aminobutyric acid receptor subunit rho [K05190]
  117328798: glycine receptor subunit alpha-3-like isoform X1 [K05195]
  117335978: glycine receptor subunit alphaZ1-like [K05195]
  117336365: glycine receptor subunit alpha-3-like isoform X1 [K05195]
  117329527: glutamate receptor-like isoform X1 [K05198]
  117328198: glutamate receptor ionotropic, NMDA 1 [K05208]
  117327266: glutamate receptor ionotropic, NMDA 2B-like [K05210]
  117333653: P2X purinoceptor 4 [K05218]
  117314733: putative sodium-dependent excitatory amino acid transporter glt-6 [K05612]
  117325349: excitatory amino acid transporter 3-like [K05612]
  117326061: excitatory amino acid transporter 1-like [K05612]
  117336867: excitatory amino acid transporter 1-like [K05612]
  117342721: excitatory amino acid transporter-like isoform X1 [K05612]
  117320708: excitatory amino acid transporter 2-like [K05613]
  117326942: excitatory amino acid transporter 2-like [K05613]
  117336123: excitatory amino acid transporter-like [K05613]
  117336124: excitatory amino acid transporter-like [K05613]
  117336294: excitatory amino acid transporter-like [K05613]
  117338441: putative sodium-dependent excitatory amino acid transporter glt-3 [K05613]
  117342709: excitatory amino acid transporter-like [K05613]
  117342906: excitatory amino acid transporter-like [K05613]
  117319835: excitatory amino acid transporter 1-like [K05614]
  117325348: excitatory amino acid transporter 1-like [K05614]
  117325341: excitatory amino acid transporter 1-like [K05617]
  117325344: excitatory amino acid transporter 1-like isoform X1 [K05617]
  117343350: excitatory amino acid transporter 1-like [K05617]
  117321567: dopamine receptor D5 [K05840]
  117323384: 1-phosphatidylinositol 4,5-bisphosphate phosphodiesterase beta-1-like isoform X1 [K05858; EC 3.1.4.11]
  117343252: adenylate cyclase 1 [K08041; EC 4.6.1.1]
  117337564: adenylate cyclase 2 [K08042; EC 4.6.1.1]
  117343741: adenylate cyclase 5 [K08045; EC 4.6.1.1]
  117316821: adenylate cyclase 8 [K08048; EC 4.6.1.1]
  117329864: adenylate cyclase 9 [K08049; EC 4.6.1.1]
  117339359: synaptic vesicular amine transporter-like [K08155]
  117339810: synaptic vesicular amine transporter-like [K08155]
  117335757: vesicular glutamate transporter 2-like [K12302]
  117335809: vesicular glutamate transporter 2-like isoform X1 [K12302]
  117339525: vesicular glutamate transporter 2-like isoform X1 [K12302]
  117325555: solute carrier family 17 member 9-like isoform X1 [K12303]
  117328349: high-affinity choline transporter 1-like [K14387]
  117337507: high-affinity choline transporter 1-like [K14387]
  117338046: high-affinity choline transporter 1-like [K14387]
  117340892: high affinity choline transporter 1-like [K14387]
  117334840: vesicular acetylcholine transporter-like [K14636]
  117324829: vesicular inhibitory amino acid transporter-like [K15015]
  117327720: amino acid transporter AVT1J-like [K15015]
  117327929: amino acid transporter AVT1I-like [K15015]
  117336114: opioid growth factor receptor [K27951]
